# Cellular respiration > oxidative phosphorylation > cytochrome c reductase complex > Rieske iron-sulphur component UCR1

Organism: Triticum dicoccoides
Source: MapMan bin assignment (PLAZA 5.0)

Genes assigned to this bin (4):
- TRIDC2BG044780
- LOC119316914 (cytochrome b-c1 complex subunit Rieske, mitochondrial-like)
- LOC119326404 (cytochrome b-c1 complex subunit Rieske, mitochondrial-like)
- LOC119355017 (cytochrome b-c1 complex subunit Rieske, mitochondrial-like)

Identifier: 2.4.3.4
Parent bin: Cellular respiration > oxidative phosphorylation > cytochrome c reductase complex
